Organism: Mus musculus (translated from human by orthology)
Evidence: text mining, prediction, high-throughput screens or automatic expansion of pathway diagrams; not curated as such by hand

Text-mined or predicted regulation:
1. Transcription factors without a cited paper, each regulates transcription of [this gene product]: Egr1 [PAZAR, DoRothEA confidence D]; Esr1 [HOCOMOCO, PAZAR, DoRothEA confidence C]; Mbd2 [ReMap, DoRothEA confidence D]; Myc, Tfap2c [ENCODE-proximal]

Target: Tas1r3
Identifier: Q925D8
Protein name: Taste receptor type 1 member 3